Glycerolipid metabolism in Anaerococcus nagyae
Subsystem of 1755241.3 (emmamglass/ProbioticsAndWomensHealth), a genome-scale metabolic model of Anaerococcus nagyae. It holds 5 reactions and 9 genes.
The model file names no subsystems; reactions are grouped by the subsystem or pathway that their identifiers have in BiGG, VMH, KEGG or MetaCyc, so a group may be only a fragment of its pathway.
Gene identifiers with a prefix, such as bcn:Bcen_1660, appear to be sequence matches in KEGG and can belong to other species.

1. ATP:1,2-diacylglycerol 3-phosphotransferase, EC 2.7.1.107
   1,2-Diacyl-sn-glycerol + ATP <-> 1,2-diacyl-sn-glycerol 3-phosphate + ADP + H+  (cytosol)
   Genes: bcn:Bcen_1660 or rgn:RGna_08720 or apr:Apre_0330

2. D-Glyceraldehyde:Nad+ Oxidoreductase, EC 1.2.1.3
   D-Glyceraldehyde + H2O + NAD -> NADH + 2 H+ + Glycerate  (cytosol)
   Genes: apr:Apre_0503 or apr:Apre_1244 or apr:Apre_1153

3. UDPglucose:1,2-diacylglycerol 3-D-glucosyltransferase, EC 2.4.1.157, 2.4.1.336
   UDP-glucose + 1,2-Diacyl-sn-glycerol <-> Glcbeta1->3acyl2Gro + UDP  (cytosol)
   Genes: ocy:OSSY52_22400

4. Monoacylglycerol Acylhydrolase, EC 3.1.1.23, 3.1.1.79
   Glyceride + H2O <-> Carboxylic acid + H+ + Glycerol  (cytosol)
   Genes: dmt:DESME_01210

5. ATP:glycerol 3-phosphotransferase, EC 2.7.1.30
   Glycerol + ATP <-> ADP + H+ + Glycerol-3-phosphate  (cytosol)
   Genes: apr:Apre_1491